Pathway: Benzoate degradation - Limnospira platensis
KEGG pathway arp00362
Organism: Limnospira platensis (Prokaryotes > Bacteria > Cyanobacteriota > Limnospira)
The steps and any description are KEGG's general ones. This genome's genes are matched to them by orthology.
Class: Metabolism > Xenobiotics biodegradation and metabolism

Reactions
- 4-Hydroxy-2-oxopentanoate => Acetaldehyde + Pyruvate. Acetaldehyde + Pyruvate <=> 4-Hydroxy-2-oxopentanoate (R00750, EC 4.1.3.39). Catalysed by 4-hydroxy 2-oxovalerate aldolase: NIES39_A00060.
- Acetoacetyl-CoA => Acetyl-CoA. 2 Acetyl-CoA <=> CoA + Acetoacetyl-CoA (R00238, EC 2.3.1.9). Catalysed by acetyl-CoA C-acetyltransferase: NIES39_L00350.

Compounds on the reference map, across all species
Pyruvate; Acetyl-CoA; Oxaloacetate; Acetaldehyde; Catechol; Succinyl-CoA; Phenol; 4-Hydroxybenzoate; Benzoate; 2,3-Dihydroxybenzoate; 3,4-Dihydroxybenzoate; Acetoacetyl-CoA; Benzoyl-CoA; Glutaryl-CoA; Hydroquinone; 3-Hydroxybenzoate; 2-Hydroxy-2,4-pentadienoate; 2,5-Dihydroxybenzoate; 2-Hydroxymuconate semialdehyde; 3-Oxoadipate; Crotonoyl-CoA; Pimeloyl-CoA; (S)-3-Hydroxybutanoyl-CoA; 3-Carboxy-cis,cis-muconate; 2-Carboxy-2,5-dihydro-5-oxofuran-2-acetate; Benzene; Resorcinol; 2-Maleylacetate; 3-Oxoadipyl-CoA; Glutaconyl-1-CoA; cis,cis-Muconate; 2-Hydroxymuconate; 4-Methoxybenzoate; Benzene-1,2,4-triol; 4-Hydroxybenzoyl-CoA; gamma-Oxalocrotonate; 2-Oxo-2,3-dihydrofuran-5-acetate; 4-Hydroxy-2-oxopentanoate; 2-Pyrone-4,6-dicarboxylate; 3-Hydroxy-cis,cis-muconate; 4-Oxocyclohexanecarboxylate; cis-1,2-Dihydrobenzene-1,2-diol; 4-Carboxy-4-hydroxy-2-oxoadipate; (1E,3E)-4-Hydroxybuta-1,3-diene-1,2,4-tricarboxylate; trans-4-Hydroxycyclohexanecarboxylate; (1E)-4-Oxobut-1-ene-1,2,4-tricarboxylate; 3-Carboxy-2-hydroxymuconate semialdehyde; 4-Carboxy-2-hydroxymuconate semialdehyde; 3-Carboxy-2,5-dihydro-5-oxofuran-2-acetate; 2-Hydroxy-2-hydropyrone-4,6-dicarboxylate; Parapyruvate; 4-Methylene-2-oxoglutarate; (1R,6S)-1,6-Dihydroxycyclohexa-2,4-diene-1-carboxylate; Cyclohexa-1,5-diene-1-carbonyl-CoA; 2-Aminobenzenesulfonate; 3-Sulfocatechol; 3-Hydroxypimeloyl-CoA; 3-Oxopimeloyl-CoA; 6-Carboxyhex-2-enoyl-CoA; 6-Hydroxycyclohex-1-ene-1-carbonyl-CoA; Cyclohexa-2,5-diene-1-carbonyl-CoA; Cyclohexa-1,4-diene-1-carbonyl-CoA; Cyclohex-1-ene-1-carbonyl-CoA; 2-Hydroxycyclohexane-1-carbonyl-CoA; 2-Oxocyclohexane-1-carbonyl-CoA; 6-Oxocyclohex-1-ene-1-carbonyl-CoA; Cyclohexane-1-carboxylate; Cyclohexane-1-carbonyl-CoA; 5-Carboxy-2-pentenoyl-CoA; (S)-5-Oxo-2,5-dihydrofuran-2-acetate; 3,4-Didehydroadipyl-CoA; 3,4-Didehydroadipyl-CoA semialdehyde; 2,3-Epoxy-2,3-dihydrobenzoyl-CoA; 2,6-Dihydroxybenzoate; cis-4-Hydroxycyclohexane-1-carboxylate; 4-Oxocyclohex-2-ene-1-carboxylate; 4-Oxocyclohex-2,5-dienecarboxylate

Related pathways
- Glycolysis / Gluconeogenesis; Citrate cycle (TCA cycle); Tyrosine metabolism; Phenylalanine metabolism; Chlorocyclohexane and chlorobenzene degradation; Aminobenzoate degradation; Folate biosynthesis
